Organism: Bos taurus

Receptors in cell-cell communication lists:
DCC: listed by ConnectomeDB2025; inferred from the human pair; PMID 24400119
NEO1: listed by ConnectomeDB2025; inferred from the human pair; PMID 35544694

Ligand: CBLN4